Bacterial secretion system - Acidihalobacter aeolianus
KEGG pathway aaeo03070
Organism: Acidihalobacter aeolianus (Prokaryotes > Bacteria > other Gammaproteobacteria > Acidihalobacter)
Projected from a reference pathway through KEGG orthologs, so not all of it need apply to this organism.
Class: Environmental Information Processing > Membrane transport

[Genes]
- BJI67_00710: hypothetical protein [K12340]
- BJI67_08675: hypothetical protein [K12340]
- BJI67_15245: hypothetical protein [K12340]
- BJI67_07115: protein-export membrane protein SecD [K03072]
- BJI67_07120: protein-export membrane protein SecF [K03074]
- BJI67_11530: preprotein translocase subunit SecE [K03073]
- BJI67_09835: preprotein translocase subunit SecG [K03075]
- BJI67_11365: preprotein translocase subunit SecY [K03076]
- BJI67_07110: preprotein translocase subunit YajC [K03210]
- BJI67_15700: membrane protein insertase YidC [K03217]
- BJI67_13320: preprotein translocase subunit SecA [K03070; EC 7.4.2.8]
- BJI67_14660: signal recognition particle-docking protein FtsY [K03110]
- BJI67_01155: protein-export chaperone SecB [K03071]
- BJI67_10910: signal recognition particle protein [K03106; EC 3.6.5.4]
- BJI67_14900: preprotein translocase [K03116]
- BJI67_14895: twin arginine-targeting protein translocase TatB [K03117]
- BJI67_14890: twin arginine-targeting protein translocase TatC [K03118]
